CYP4F2
Organism: Homo sapiens
Evidence: text mining, prediction, high-throughput screens or automatic expansion of pathway diagrams; not curated as such by hand
Identifier: P78329
Protein name: Cytochrome P450 4F2

Text-mined or predicted regulation:
SREBF1 (Sterol regulatory element-binding protein 1) induces transcription of CYP4F2 [TFactS, DoRothEA confidence D; PMID 17142457]
SREBF2 (Sterol regulatory element-binding protein 2) induces transcription of CYP4F2 [TFactS, DoRothEA confidence D; PMID 17142457]
Transcription factors without a cited paper, each regulates transcription of CYP4F2: CEBPA, CTCF, EGR1, ESR1, FOS, STAT1, TP53 [PAZAR, DoRothEA confidence D]